# Protein modification > phosphorylation > TKL protein kinase superfamily > LRR-VIII protein kinase families

Organism: Panicum hallii
Source: MapMan bin assignment (PLAZA 5.0)

Protein modification > phosphorylation > TKL protein kinase superfamily > LRR-VIII protein kinase families > protein kinase (LRR-VIII-1) (8):
- Pahal.3G059200
- Pahal.5G114000
- Pahal.3G314900
- Pahal.3G236500
- Pahal.3G238100
- Pahal.5G112700
- Pahal.9G479300
- Pahal.7G002800

Protein modification > phosphorylation > TKL protein kinase superfamily > LRR-VIII protein kinase families > protein kinase (LRR-VIII-2) (8):
Pahal.7G291800, Pahal.2G235800, Pahal.6G065700, Pahal.1G098800, Pahal.2G077300, Pahal.7G291600, Pahal.7G291700, Pahal.6G065600

Identifier: 18.4.1.8
Parent bin: Protein modification > phosphorylation > TKL protein kinase superfamily
Child terms with annotated genes: Protein modification > phosphorylation > TKL protein kinase superfamily > LRR-VIII protein kinase families > protein kinase (LRR-VIII-1) (8); Protein modification > phosphorylation > TKL protein kinase superfamily > LRR-VIII protein kinase families > protein kinase (LRR-VIII-2) (8)
